Organism: Thermomonospora cellulosilytica. Proteins placed by automatic annotation (unreviewed entries).

Sub-pathway: pyridoxal 5'-phosphate from pyridoxine 5'-phosphate
Step 1 of 1: pyridoxal 5'-phosphate synthase (EC 1.4.3.5). Genes: pdxH (HNR21_002263, A0A7W3MWW5)
  pyridoxine 5'-phosphate + O2 = pyridoxal 5'-phosphate + H2O2 [RHEA:15149]
  pyridoxamine 5'-phosphate + O2 + H2O = pyridoxal 5'-phosphate + H2O2 + NH4(+) [RHEA:15817]

Pathway: pyridoxal 5'-phosphate salvage (cofactor metabolism) in Thermomonospora cellulosilytica.
